Organism: Agromyces binzhouensis. Proteins placed by automatic annotation (unreviewed entries).

Sub-pathway: glycine from L-threonine
Step 2 of 2: glycine C-acetyltransferase (EC 2.3.1.29). Genes: kbl (ESO86_06605, A0A4Q2JNK5)
  glycine + acetyl-CoA = (2S)-2-amino-3-oxobutanoate + CoA [RHEA:20736]

Pathway: L-threonine degradation via oxydo-reductase pathway (amino-acid degradation) in Agromyces binzhouensis.
